A KEGG organism pathway
Organism: Streptomyces roseirectus (Prokaryotes > Bacteria > Actinomycetota > Streptomyces)
Derived from the reference map by orthology, which does not show that the pathway is active here.

## Reactions
  dTDP-glucose => dTDP-4-oxo-6-deoxy-D-glucose. dTDP-glucose <=> dTDP-4-oxo-6-deoxy-D-glucose + H2O (R06513, EC 4.2.1.46). Catalysed by dTDP-glucose 4,6-dehydratase: rfbB (IAG44_27220), IAG44_39655, IAG44_42580.
  Malonyl-CoA => 3,5-Dihydroxyphenylacetyl-CoA. 4 Malonyl-CoA <=> 3,5-Dihydroxyphenylacetyl-CoA + 3 CoA + 4 CO2 + H2O (R06625, EC 2.3.1.246). Catalysed by 3,5-dihydroxyphenylacetyl-CoA synthase: IAG44_40635; isomerase DpgB: IAG44_40630.
  3,5-Dihydroxyphenylacetyl-CoA => 3,5-Dihydroxyphenylglyoxylate. 3,5-Dihydroxyphenylacetyl-CoA + Oxygen <=> 3,5-Dihydroxyphenylglyoxylate + CoA (R06624, EC 1.13.11.80). Catalysed by (3,5-dihydroxyphenyl)acetyl-CoA 1,2-dioxygenase: IAG44_40625.
  3,5-Dihydroxyphenylglyoxylate => 3,5-Dihydroxy-phenylglycine. 3,5-Dihydroxy-phenylglycine + 2-Oxoglutarate <=> 3,5-Dihydroxyphenylglyoxylate + L-Glutamate (R06634, EC 2.6.1.103). Catalysed by (S)-3,5-dihydroxyphenylglycine transaminase: IAG44_40620.
  L-Tyrosine + 4-Hydroxyphenylglyoxylate => 3-(4-Hydroxyphenyl)pyruvate + L-4-Hydroxyphenylglycine. 4-Hydroxyphenylglyoxylate + L-Tyrosine <=> L-4-Hydroxyphenylglycine + 3-(4-Hydroxyphenyl)pyruvate (R06626, EC 2.6.1.103). Catalysed by (S)-3,5-dihydroxyphenylglycine transaminase: IAG44_40620.

## Other genes on the map
  IAG44_35960: glycosyltransferase family 1 protein [K16444; EC 2.4.1.310]
  IAG44_03180: glycosyltransferase family 1 protein [K16444; EC 2.4.1.310]

Name of this pathway: Biosynthesis of vancomycin group antibiotics - Streptomyces roseirectus
KEGG pathway sroi01055
Class: Metabolism > Metabolism of terpenoids and polyketides
